A KEGG organism pathway
Organism: Pseudohalocynthiibacter aestuariivivens (Prokaryotes > Bacteria > Alphaproteobacteria > Pseudohalocynthiibacter)
Projected from a reference pathway through KEGG orthologs, so not all of it need apply to this organism.

Reactions
- Phosphonoacetaldehyde => Phosphonoacetate. Phosphonoacetaldehyde + NAD+ + H2O <=> Phosphonoacetate + NADH + H+ (R04251, EC 1.2.1.-). Catalysed by phosphonoacetaldehyde dehydrogenase: phnY (G5B38_01300), phnY (G5B38_14165).
- Phosphonoacetate => Acetate. Phosphonoacetate + H2O <=> Acetate + Orthophosphate (R00318, EC 3.11.1.2). Catalysed by phosphonoacetate hydrolase: phnA (G5B38_01295), phnA (G5B38_14160).
- alpha-D-Ribose 1-methylphosphonate 5-triphosphate => alpha-D-Ribose 1-methylphosphonate 5-phosphate. alpha-D-Ribose 1-methylphosphonate 5-triphosphate + H2O <=> alpha-D-Ribose 1-methylphosphonate 5-phosphate + Diphosphate (R10186, EC 3.6.1.63). Catalysed by alpha-D-ribose 1-methylphosphonate 5-triphosphate diphosphatase: G5B38_07910.
- alpha-D-Ribose 1,2-cyclic phosphate 5-phosphate => D-Ribose 1,5-bisphosphate. alpha-D-Ribose 1,2-cyclic phosphate 5-phosphate + H2O <=> D-Ribose 1,5-bisphosphate (R10205, EC 3.1.4.55). Catalysed by phosphoribosyl 1,2-cyclic phosphate phosphodiesterase: G5B38_04600.
- 2-Aminoethylphosphonate => Phosphonoacetaldehyde. 2-Aminoethylphosphonate + Pyruvate <=> Phosphonoacetaldehyde + L-Alanine (R04152, EC 2.6.1.37). Catalysed by 2-aminoethylphosphonate-pyruvate transaminase: G5B38_01290.
- N-Monomethyl-2-aminoethylphosphonate => Phosphonoacetaldehyde. N-Monomethyl-2-aminoethylphosphonate + Oxygen + H2O <=> Phosphonoacetaldehyde + Methylamine + Hydrogen peroxide (R13384, EC 1.5.3.27). Catalysed by 2-(methylaminoethyl)phosphonate oxidase: G5B38_16285.
- (1R)-(2-Amino-1-hydroxyethyl)phosphonate => Phosphonoacetaldehyde. (1R)-(2-Amino-1-hydroxyethyl)phosphonate <=> Phosphonoacetaldehyde + Ammonia (R13195, EC 4.3.1.33). Catalysed by (R)-1-hydroxy-2-aminoethylphosphonate ammonia-lyase: G5B38_01305.
- 2-Aminoethylphosphonate => Phosphonoacetaldehyde. 2-Aminoethylphosphonate + Oxygen + H2O <=> Phosphonoacetaldehyde + Ammonia + Hydrogen peroxide (R13389, EC 1.5.3.27). Catalysed by 2-(methylaminoethyl)phosphonate oxidase: G5B38_16285.

This pathway is Phosphonate and phosphinate metabolism - Pseudohalocynthiibacter aestuariivivens.
KEGG pathway paed00440
Class: Metabolism > Metabolism of other amino acids

Natural products containing carbon-phosphorous bonds, so-called C-P compounds, are derivatives of phosphonate and phosphinate with substitution of alkyl group for hydrogen of phosphorus-hydrogen bonds. C-P compounds have been found in many organisms, but only protists and bacteria, mostly Actinobacteria, have biosynthetic capacity. A common reaction in the biosynthetic pathway is C-P bond forming reaction from phosphoenolpyruvate (PEP) to phosphonopyruvate (PnPy) catalyzed by PEP phosphomutase. 2-Aminoethylphosphonate (AEP) is the most abundant C-P compound in the natural world. AEP derivatives include phosphonoprotein, phosphonoglycan, and phosphonolipid. Other known C-P compounds are bioactive substances used in medicine (antibiotics) and agriculture (herbicide) such as fosfomycin, FR-33289, rhizocticin, and bialaphos.
